L-phenylalanine degradation in Achromobacter arsenitoxydans SY8

Class: Amino-acid degradation. Proteins placed by automatic annotation (unreviewed entries).

Sub-pathway: acetoacetate and fumarate from L-phenylalanine
Step 4 of 6: homogentisate 1,2-dioxygenase (EC 1.13.11.5). Genes: hmgA (KYC_22436, H0FCH8)
  homogentisate + O2 = 4-maleylacetoacetate + H(+) [RHEA:15449]

Not placed at a step:
Other members. Genes: KYC_22441 (H0FCH9)
